Nucleotide Salvage Pathway in Brevibacillus thermoruber 423
Subsystem of EMBL GEMs Brevibacillus thermoruber 423, a genome-scale metabolic model of Brevibacillus thermoruber 423. It holds 100 reactions and 52 genes.
The model file names no subsystems; reactions are grouped by the subsystem or pathway that their identifiers have in BiGG, VMH, KEGG or MetaCyc, so a group may be only a fragment of its pathway.

1. 2',3'-cyclic-nucleotide phosphodiesterase (UMP) (periplasm), EC 3.1.4.16
   2',3'-Cyclic UMP + H2O → 3'-UMP + H+  (periplasm)
   Genes: WP_029097457.1

2. 3'-nucleotidase (UMP) (periplasm), EC 3.1.3.6
   3'-UMP + H2O → Phosphate + Uridine  (periplasm)
   Genes: WP_029097457.1

3. 2',3'-cyclic-nucleotide phosphodiesterase (CMP) (periplasm), EC 3.1.4.16
   2',3'-Cyclic CMP + H2O → 3'-cmp + H+  (periplasm)
   Genes: WP_029097457.1

4. 3'-nucleotidase (CMP) (periplasm), EC 3.1.3.6
   3'-cmp + H2O → Cytidine + Phosphate  (periplasm)
   Genes: WP_029097457.1

5. 2',3'-cyclic-nucleotide phosphodiesterase (AMP) (periplasm), EC 3.1.4.16
   2',3'-Cyclic AMP + H2O → 3'-AMP + H+  (periplasm)
   Genes: WP_029097457.1

6. 3'-nucleotidase (AMP) (periplasm), EC 3.1.3.6
   3'-AMP + H2O → Adenosine + Phosphate  (periplasm)
   Genes: WP_029097457.1

7. 2',3'-cyclic-nucleotide phosphodiesterase (GMP) (periplasm), EC 3.1.4.16
   2',3'-Cyclic GMP + H2O → 3'-GMP + H+  (periplasm)
   Genes: WP_029097457.1

8. 3'-nucleotidase (GMP) (periplasm), EC 3.1.3.6
   3'-GMP + H2O → Guanosine + Phosphate  (periplasm)
   Genes: WP_029097457.1

9. Adenylate kinase, EC 2.7.4.3
   AMP + ATP ⇌ 2 ADP  (cytosol)
   Genes: WP_029101049.1

10. ATP amine hydrolysis (spontaneous), EC 3.5.4.18
   ATP + H+ + H2O → ITP + Ammonium  (cytosol)
   Genes: none (spontaneous)

11. Nucleoside-triphosphatase (ITP), EC 3.6.1.5
   H2O + ITP → H+ + IDP + Phosphate  (cytosol)
   Genes: WP_029098731.1 or WP_029100062.1

12. Nucleoside triphosphate pyrophosphorylase (itp), EC 3.6.1.8
   H2O + ITP → H+ + IMP + Diphosphate  (cytosol)
   Genes: WP_029097525.1 or WP_029098020.1

13. 5'-nucleotidase (IMP), EC 3.1.3.5
   H2O + IMP → Inosine + Phosphate  (cytosol)
   Genes: WP_029097506.1 or WP_035289904.1

14. Inosine hydrolase, EC 3.2.2.8
   H2O + Inosine → Hypoxanthine + D-Ribose  (cytosol)
   Genes: WP_029097698.1

15. Hypoxanthine dehydrogenase, EC 1.17.1.4
   H2O + Hypoxanthine + NAD+ → H+ + NADH + Xanthine  (cytosol)
   Genes: WP_029098919.1 or WP_029099739.1

16. Purine-nucleoside phosphorylase (Xanthosine), EC 2.4.2.1
   Phosphate + Xanthosine ⇌ Alpha-D-Ribose 1-phosphate + Xanthine  (cytosol)
   Genes: WP_029099219.1 or WP_029099521.1

17. Purine-nucleoside phosphorylase (Adenosine), EC 2.4.2.1
   Adenosine + Phosphate ⇌ Adenine + Alpha-D-Ribose 1-phosphate  (cytosol)
   Genes: WP_029099219.1 or WP_029099521.1

18. Adenine deaminase, EC 3.5.4.2
   Adenine + H+ + H2O → Hypoxanthine + Ammonium  (cytosol)
   Genes: WP_029099694.1 or WP_035289392.1

19. Hypoxanthine phosphoribosyltransferase (Hypoxanthine), EC 2.4.2.8
   Hypoxanthine + 5-Phospho-alpha-D-ribose 1-diphosphate → IMP + Diphosphate  (cytosol)
   Genes: WP_029098006.1

20. Purine-nucleoside phosphorylase (Inosine), EC 2.4.2.15
   Inosine + Phosphate ⇌ Hypoxanthine + Alpha-D-Ribose 1-phosphate  (cytosol)
   Genes: WP_029099219.1 or WP_029099521.1

21. Purine-nucleoside phosphorylase (Deoxyinosine), EC 2.4.2.4
   Deoxyinosine + Phosphate ⇌ 2-Deoxy-D-ribose 1-phosphate + Hypoxanthine  (cytosol)
   Genes: WP_029099219.1 or WP_029099521.1

22. Deoxyuridine phosphorylase, EC 2.4.2.4
   Deoxyuridine + Phosphate ⇌ 2-Deoxy-D-ribose 1-phosphate + Uracil  (cytosol)
   Genes: WP_029099521.1 or WP_029099522.1

23. Purine-nucleoside phosphorylase (Deoxyadenosine), EC 2.4.2.1
   Deoxyadenosine + Phosphate ⇌ 2-Deoxy-D-ribose 1-phosphate + Adenine  (cytosol)
   Genes: WP_029099219.1 or WP_029099521.1

24. Purine-nucleoside phosphorylase (Deoxyguanosine), EC 2.4.2.4
   Deoxyguanosine + Phosphate ⇌ 2-Deoxy-D-ribose 1-phosphate + Guanine  (cytosol)
   Genes: WP_029099219.1 or WP_029099521.1

25. Thymidine phosphorylase, EC 2.4.2.4
   Phosphate + Thymidine ⇌ 2-Deoxy-D-ribose 1-phosphate + Thymine  (cytosol)
   Genes: WP_029099522.1

26. Guanine phosphoribosyltransferase, EC 2.4.2.8
   Guanine + 5-Phospho-alpha-D-ribose 1-diphosphate → GMP + Diphosphate  (cytosol)
   Genes: WP_029097438.1 or WP_029098006.1

27. Guanylate kinase (GMP:ATP), EC 2.7.4.8
   ATP + GMP ⇌ ADP + GDP  (cytosol)
   Genes: WP_029100052.1

28. 5'-nucleotidase (GMP), EC 3.1.3.5
   GMP + H2O → Guanosine + Phosphate  (cytosol)
   Genes: WP_029097457.1 or WP_029097506.1 or WP_035289904.1

29. Purine-nucleoside phosphorylase (Guanosine), EC 2.4.2.15
   Guanosine + Phosphate ⇌ Guanine + Alpha-D-Ribose 1-phosphate  (cytosol)
   Genes: WP_029099219.1 or WP_029099521.1

30. Pyrimidine-nucleoside phosphorylase (uracil), EC 2.4.2.3
   Phosphate + Uridine ⇌ Alpha-D-Ribose 1-phosphate + Uracil  (cytosol)
   Genes: WP_029099522.1 or WP_029100464.1

31. Uracil phosphoribosyltransferase, EC 2.4.2.9
   5-Phospho-alpha-D-ribose 1-diphosphate + Uracil → Diphosphate + UMP  (cytosol)
   Genes: WP_029100007.1 or WP_029100384.1

32. 5'-nucleotidase (UMP), EC 3.1.3.5
   H2O + UMP → Phosphate + Uridine  (cytosol)
   Genes: WP_029097457.1 or WP_029097506.1 or WP_029100657.1 or WP_035289904.1 or WP_081656499.1

33. Uridine kinase  ATPUridine, EC 2.7.1.48
   ATP + Uridine → ADP + H+ + UMP  (cytosol)
   Genes: WP_029097409.1

34. UMP kinase, EC 2.7.4.4
   ATP + UMP ⇌ ADP + UDP  (cytosol)
   Genes: WP_029098245.1 or WP_029098980.1 or WP_029099578.1

35. Uridine kinase (GTP:Uridine), EC 2.7.1.48
   GTP + Uridine → GDP + H+ + UMP  (cytosol)
   Genes: WP_029097409.1

36. Adenine phosphoribosyltransferase, EC 2.4.2.8
   Adenine + 5-Phospho-alpha-D-ribose 1-diphosphate → AMP + Diphosphate  (cytosol)
   Genes: WP_029097438.1

37. Xanthine dehydrogenase, EC 1.17.1.4
   H2O + NAD+ + Xanthine → H+ + NADH + Urate  (cytosol)
   Genes: WP_029098919.1 or WP_029099739.1

38. Xanthine phosphoribosyltransferase, EC 2.4.2.8
   5-Phospho-alpha-D-ribose 1-diphosphate + Xanthine → Diphosphate + Xanthosine 5'-phosphate  (cytosol)
   Genes: WP_029098539.1

39. 5'-nucleotidase (XMP), EC 3.1.3.5
   H2O + Xanthosine 5'-phosphate → Phosphate + Xanthosine  (cytosol)
   Genes: WP_029097457.1 or WP_029097506.1 or WP_035289904.1

40. Xanthosine hydrolase, EC 3.2.2.1
   H2O + Xanthosine → D-Ribose + Xanthine  (cytosol)
   Genes: WP_029097698.1

41. Cytidylate kinase (CMP), EC 2.7.4.25
   ATP + CMP ⇌ ADP + CDP  (cytosol)
   Genes: WP_029099578.1

42. Nucleoside-diphosphate kinase (ATP:CDP), EC 2.7.4.6
   ATP + CDP ⇌ ADP + CTP  (cytosol)
   Genes: WP_029099606.1

43. Nucleoside-triphosphatase (CTP), EC 3.6.1.5
   CTP + H2O → CDP + H+ + Phosphate  (cytosol)
   Genes: WP_029100062.1

44. Pyruvate kinase(4), EC 2.7.1.40
   CDP + H+ + Phosphoenolpyruvate → CTP + Pyruvate  (cytosol)
   Genes: WP_035289474.1

45. Nucleoside triphosphate pyrophosphorylase (ctp), EC 3.6.1.8
   CTP + H2O → CMP + H+ + Diphosphate  (cytosol)
   Genes: WP_029098020.1 or WP_035289676.1

46. Ribonucleoside triphosphate reductase  CTP, EC 1.17.4.2
   CTP + Reduced thioredoxin → DCTP + H2O + Oxidized thioredoxin  (cytosol)
   Genes: WP_029099669.1

47. Nucleoside-diphosphate kinase (ATP:dCDP), EC 2.7.4.6
   ATP + DCDP ⇌ ADP + DCTP  (cytosol)
   Genes: WP_029099606.1

48. Nucleoside triphosphate pyrophosphorylase (dctp), EC 3.6.1.65
   DCTP + H2O → DCMP + H+ + Diphosphate  (cytosol)
   Genes: WP_029098020.1 or WP_035289676.1

49. Cytidylate kinase (dCMP), EC 2.7.4.25
   ATP + DCMP ⇌ ADP + DCDP  (cytosol)
   Genes: WP_029099578.1

50. 5'-nucleotidase (dCMP), EC 3.1.3.89
   DCMP + H2O → Deoxycytidine + Phosphate  (cytosol)
   Genes: WP_029097457.1 or WP_035289904.1

51. Deoxycytidine deaminase, EC 3.5.4.5
   Deoxycytidine + H+ + H2O → Deoxyuridine + Ammonium  (cytosol)
   Genes: WP_029097292.1

52. Deoxyuridine kinase (ATP:Deoxyuridine), EC 2.7.1.21
   ATP + Deoxyuridine → ADP + DUMP + H+  (cytosol)
   Genes: WP_029100395.1

53. 5'-nucleotidase (dUMP), EC 3.1.3.89
   DUMP + H2O → Deoxyuridine + Phosphate  (cytosol)
   Genes: WP_029097457.1 or WP_029100657.1 or WP_035289904.1 or WP_081656499.1

54. Thymidylate synthase, EC 2.1.1.45
   DUMP + 5,10-Methylenetetrahydrofolate → 7,8-Dihydrofolate + DTMP  (cytosol)
   Genes: WP_029098576.1 or WP_029099794.1

55. DTMP kinase, EC 2.7.4.9
   ATP + DTMP ⇌ ADP + DTDP  (cytosol)
   Genes: WP_029098051.1

56. Nucleoside-diphosphate kinase (ATP:dTDP), EC 2.7.4.6
   ATP + DTDP ⇌ ADP + DTTP  (cytosol)
   Genes: WP_029099606.1

57. Nucleoside triphosphate pyrophosphorylase (dttp), EC 3.6.1.19
   DTTP + H2O → DTMP + H+ + Diphosphate  (cytosol)
   Genes: WP_029098020.1

58. 5'-nucleotidase (dTMP), EC 3.1.3.89
   DTMP + H2O → Phosphate + Thymidine  (cytosol)
   Genes: WP_029097457.1 or WP_029100657.1 or WP_035289904.1 or WP_081656499.1

59. Thymidine kinase (ATP:thymidine), EC 2.7.1.21
   ATP + Thymidine → ADP + DTMP + H+  (cytosol)
   Genes: WP_029100395.1

60. Uridylate kinase (dUMP), EC 2.7.4.9
   ATP + DUMP ⇌ ADP + DUDP  (cytosol)
   Genes: WP_029098051.1 or WP_029098245.1 or WP_029098980.1 or WP_029099578.1

61. Nucleoside-diphosphate kinase (ATP:dUDP), EC 2.7.4.6
   ATP + DUDP ⇌ ADP + DUTP  (cytosol)
   Genes: WP_029099606.1

62. DUTP diphosphatase, EC 3.6.1.23
   DUTP + H2O → DUMP + H+ + Diphosphate  (cytosol)
   Genes: WP_035289728.1

63. Ribonucleoside-diphosphate reductase (CDP), EC 1.17.4.1
   CDP + Reduced thioredoxin → DCDP + H2O + Oxidized thioredoxin  (cytosol)
   Genes: WP_029097597.1 or (WP_029099681.1 and WP_081656544.1)

64. Diguanylate cyclase
   2 GTP → 2 Diphosphate + Cyclic diguanosine monophosphate  (cytosol)
   Genes: WP_029097769.1 or WP_029098190.1 or WP_029098250.1 or WP_029098710.1 or WP_029100121.1 or WP_029100785.1 or WP_029100913.1

65. GTP amine hydrolysis (spontaneous)
   GTP + H+ + H2O → Ammonium + XTP  (cytosol)
   Genes: none (spontaneous)

66. Nucleoside triphosphate pyrophosphorylase (xtp), EC 3.6.1.66
   H2O + XTP → H+ + Diphosphate + Xanthosine 5'-phosphate  (cytosol)
   Genes: WP_029097525.1

67. Linear diguanylate phosphodiesterase
   H2O + 5-Phosphoguanylyl(3->5)guanosine → 2 GMP + H+  (cytosol)

68. Nucleoside-diphosphate kinase (ATP:GDP), EC 2.7.4.6
   ATP + GDP ⇌ ADP + GTP  (cytosol)
   Genes: WP_029099606.1

69. Nucleoside-diphosphate kinase (ATP:UDP), EC 2.7.4.6
   ATP + UDP ⇌ ADP + UTP  (cytosol)
   Genes: WP_029099606.1

70. Nucleoside triphosphate pyrophosphorylase (utp), EC 3.6.1.8
   H2O + UTP → H+ + Diphosphate + UMP  (cytosol)
   Genes: WP_029098020.1

71. Ribonucleoside triphosphate reductase  UTP, EC 1.17.4.2
   Reduced thioredoxin + UTP → DUTP + H2O + Oxidized thioredoxin  (cytosol)
   Genes: WP_029099669.1

72. Nicotinate-nucleotide adenylyltransferase, EC 2.7.7.18
   ATP + H+ + Nicotinate D-ribonucleotide ⇌ Deamino-NAD+ + Diphosphate  (cytosol)
   Genes: WP_029097352.1

73. 5'-nucleotidase (CMP), EC 3.1.3.91
   CMP + H2O → Cytidine + Phosphate  (cytosol)
   Genes: WP_029097457.1 or WP_029097506.1 or WP_035289904.1

74. Cytidine deaminase, EC 3.5.4.5
   Cytidine + H+ + H2O → Ammonium + Uridine  (cytosol)
   Genes: WP_029097292.1

75. ATP:cytidine 5'-phosphotransferase, EC 2.7.1.48
   ATP + Cytidine → ADP + CMP + H+  (cytosol)
   Genes: WP_029097409.1

76. Cytidine kinase (GTP), EC 2.7.1.48
   Cytidine + GTP → CMP + GDP + H+  (cytosol)
   Genes: WP_029097409.1

77. 5'-nucleotidase (AMP), EC 3.1.3.5
   AMP + H2O → Adenosine + Phosphate  (cytosol)
   Genes: WP_029097457.1 or WP_029097506.1 or WP_035289904.1

78. Adenosine kinase, EC 2.7.1.74
   Adenosine + ATP → ADP + AMP + H+  (cytosol)
   Genes: WP_029099274.1

79. Nucleoside-triphosphatase (GTP), EC 3.6.5.6
   GTP + H2O → GDP + H+ + Phosphate  (cytosol)
   Genes: WP_029100062.1

80. Nucleoside triphosphate pyrophosphorylase (gtp), EC 3.6.1.8
   GTP + H2O → GMP + H+ + Diphosphate  (cytosol)
   Genes: WP_029098020.1 or WP_035289676.1

81. Nucleoside triphosphate pyrophosphorylase (atp), EC 3.6.1.8
   ATP + H2O → AMP + H+ + Diphosphate  (cytosol)
   Genes: WP_029098020.1

82. Pyruvate kinase(2), EC 2.7.1.40
   H+ + Phosphoenolpyruvate + UDP → Pyruvate + UTP  (cytosol)
   Genes: WP_035289474.1

83. Pyruvate kinase(3), EC 2.7.1.40
   GDP + H+ + Phosphoenolpyruvate → GTP + Pyruvate  (cytosol)
   Genes: WP_035289474.1

84. Ribonucleoside-diphosphate reductase (ADP), EC 1.17.4.1
   ADP + Reduced thioredoxin → DADP + H2O + Oxidized thioredoxin  (cytosol)
   Genes: WP_029097597.1 or (WP_029099681.1 and WP_081656544.1)

85. Deoxyadenylate kinase, EC 2.7.4.3
   ATP + DAMP ⇌ ADP + DADP  (cytosol)
   Genes: WP_029099638.1 or WP_029101049.1

86. Nucleoside-diphosphate kinase (ATP:dADP), EC 2.7.4.6
   ATP + DADP ⇌ ADP + DATP  (cytosol)
   Genes: WP_029099606.1

87. DATP amine hydrolysis (spontaneous)
   DATP + H+ + H2O → DITP + Ammonium  (cytosol)
   Genes: none (spontaneous)

88. Nucleoside-triphosphatase (dITP)
   DITP + H2O → DIDP + H+ + Phosphate  (cytosol)
   Genes: WP_029098731.1

89. Nucleoside triphosphate pyrophosphorylase (ditp), EC 3.6.1.66
   DITP + H2O → DIMP + H+ + Diphosphate  (cytosol)
   Genes: WP_029097525.1 or WP_029098020.1

90. 5'-nucleotidase (dIMP)
   DIMP + H2O → Deoxyinosine + Phosphate  (cytosol)

91. Nucleoside triphosphate pyrophosphorylase (datp), EC 3.6.1.19
   DATP + H2O → DAMP + H+ + Diphosphate  (cytosol)
   Genes: WP_029098020.1

92. 5'-nucleotidase (dAMP), EC 3.1.3.89
   DAMP + H2O → Deoxyadenosine + Phosphate  (cytosol)
   Genes: WP_029097457.1 or WP_035289904.1

93. Ribonucleoside-diphosphate reductase (GDP), EC 1.17.4.1
   GDP + Reduced thioredoxin → DGDP + H2O + Oxidized thioredoxin  (cytosol)
   Genes: WP_029097597.1 or (WP_029099681.1 and WP_081656544.1)

94. Deoxyguanylate kinase (dGMP:ATP), EC 2.7.4.8
   ATP + DGMP ⇌ ADP + DGDP  (cytosol)
   Genes: WP_029100052.1

95. Nucleoside-diphosphate kinase (ATP:dGDP), EC 2.7.4.6
   ATP + DGDP ⇌ ADP + DGTP  (cytosol)
   Genes: WP_029099606.1

96. Nucleoside triphosphate pyrophosphorylase (dgtp), EC 3.6.1.19
   DGTP + H2O → DGMP + H+ + Diphosphate  (cytosol)
   Genes: WP_029098020.1 or WP_035289676.1

97. 5'-nucleotidase (dGMP), EC 3.1.3.89
   DGMP + H2O → Deoxyguanosine + Phosphate  (cytosol)
   Genes: WP_029097457.1 or WP_035289904.1

98. Ribonucleoside-diphosphate reductase (UDP), EC 1.17.4.1
   Reduced thioredoxin + UDP → DUDP + H2O + Oxidized thioredoxin  (cytosol)
   Genes: WP_029097597.1 or (WP_029099681.1 and WP_081656544.1)

99. Ribonucleoside triphosphate reductase  ATP, EC 1.17.4.2
   ATP + Reduced thioredoxin → DATP + H2O + Oxidized thioredoxin  (cytosol)
   Genes: WP_029099669.1

100. Ribonucleoside triphosphate reductase  GTP, EC 1.17.4.2
   GTP + Reduced thioredoxin → DGTP + H2O + Oxidized thioredoxin  (cytosol)
   Genes: WP_029099669.1